Lactucaxanthin biosynthesis

Organism: Nymphaea colorata
Source: Plant Reactome R-NCO-1119492; GO: xanthophyll biosynthetic process (GO:0016123)

Inferred computationally, by protein orthology, from the curated rice pathway; names of forms and residue numbers follow that pathway's proteins.

Part of: Secondary metabolism

Steps in order:

Step 1. epsilon-ring hydroxylase
epsilon-carotene + O2 + hydrogen donor -> epsilon,epsilon-carotene-3-diol + H2O + hydrogen acceptor
Takes place in: cytosol
Catalysed by: Homologues of epsilon hydroxylase (LOC_OS10G39930.1)
Where:
  Homologues of epsilon hydroxylase (LOC_OS10G39930.1) = any of NC4G0240370, NC4G0024080
Next: step 2

Step 2. epsilon-ring hydroxylase
epsilon,epsilon-carotene-3-diol + O2 + hydrogen donor -> lactucaxanthin + H2O + hydrogen acceptor
Takes place in: cytosol
Catalysed by: Homologues of epsilon hydroxylase (LOC_OS10G39930.1)

Participating genes (2): NC4G0024080, NC4G0240370